# Monobactam biosynthesis - Thermosipho africanus
KEGG pathway taf00261
Organism: Thermosipho africanus (Prokaryotes > Bacteria > Thermotogota > Thermosipho)
Projected from a reference pathway through KEGG orthologs, so not all of it need apply to this organism.
Class: Metabolism > Biosynthesis of other secondary metabolites

Reactions
* L-Aspartate => 4-Phospho-L-aspartate. ATP + L-Aspartate <=> ADP + 4-Phospho-L-aspartate (R00480, EC 2.7.2.4). Catalysed by aspartate kinase: THA_1099, THA_175.
* Pyruvate + L-Aspartate 4-semialdehyde => (2S,4S)-4-Hydroxy-2,3,4,5-tetrahydrodipicolinate. L-Aspartate 4-semialdehyde + Pyruvate <=> (2S,4S)-4-Hydroxy-2,3,4,5-tetrahydrodipicolinate + H2O (R10147, EC 4.3.3.7). Catalysed by 4-hydroxy-tetrahydrodipicolinate synthase: dapA (THA_172).
* (2S,4S)-4-Hydroxy-2,3,4,5-tetrahydrodipicolinate => 2,3,4,5-Tetrahydrodipicolinate. 2,3,4,5-Tetrahydrodipicolinate + NAD+ + H2O <=> (2S,4S)-4-Hydroxy-2,3,4,5-tetrahydrodipicolinate + NADH + H+ (R04198, EC 1.17.1.8). Catalysed by 4-hydroxy-tetrahydrodipicolinate reductase: dapB (THA_173).
* (2S,4S)-4-Hydroxy-2,3,4,5-tetrahydrodipicolinate => 2,3,4,5-Tetrahydrodipicolinate. 2,3,4,5-Tetrahydrodipicolinate + NADP+ + H2O <=> (2S,4S)-4-Hydroxy-2,3,4,5-tetrahydrodipicolinate + NADPH + H+ (R04199, EC 1.17.1.8). Catalysed by 4-hydroxy-tetrahydrodipicolinate reductase: dapB.

Other genes on the map
* THA_170: asd aspartate-semialdehyde dehydrogenase [K00133; EC 1.2.1.11]
